One subsystem of Roseitalea-porphyridii (paromita98/RECONSTRUCTION-OF-GENOME-SCALE-METABOLIC-MODEL), a genome-scale metabolic model of Roseitalea porphyridii: 12 reactions and 1 gene.

1. glutathione gamma-glutamylaminopeptidase, EC 3.4.19.13
   H2O + GSH -> L-Glutamate + Cys-Gly  (cytosol)
   Genes: NZ_CP036532_1_1247992_1246370
   KEGG R00494; MetaNetX MNXR100136

2. leukotriene-C4 hydrolase, EC 2.3.2.2
   H2O + Leukotriene C4 <-> L-Glutamate + LTD4  (cytosol)
   Genes: NZ_CP036532_1_1247992_1246370
   KEGG R09875; MetaNetX MNXR113275

3. (5-Glutamyl)-peptide:amino-acid 5-glutamyltransferase, EC 2.3.2.2
   L-Glutamate + L-3-Cyanoalanine <-> H2O + gamma-Glutamyl-beta-cyanoalanine  (cytosol)
   Genes: NZ_CP036532_1_1247992_1246370
   KEGG R03970; MetaNetX MNXR105361

4. gamma-glutamyltranspeptidase family protein, EC 2.3.2.2
   H+ + L-Glutamate + L-3-Cyanoalanine -> H2O + CO2 + gamma-Glutamyl-3-aminopropiononitrile  (cytosol)
   Genes: NZ_CP036532_1_1247992_1246370

5. gamma-Glutamyl-beta-aminopropiononitrile amidohydrolase, EC 2.3.2.2
   L-Glutamate + 3-Aminopropiononitrile <-> H2O + gamma-Glutamyl-3-aminopropiononitrile  (cytosol)
   Genes: NZ_CP036532_1_1247992_1246370
   KEGG R03971; MetaNetX MNXR108560

6. (5-Glutamyl)-peptide:amino-acid 5-glutamyltransferase, EC 2.3.2.2
   Leukotriene C4 + Amino acid <-> LTD4 + 5-L-Glutamyl amino acid  (cytosol)
   Genes: NZ_CP036532_1_1247992_1246370
   KEGG R03867; MetaNetX MNXR108487

7. (5-L-glutamyl)-peptide:amino-acid 5-glutamyltransferase, EC 2.3.2.2
   H+ + (5-L-Glutamyl)-peptide + Amino acid <-> Peptide + 5-L-Glutamyl amino acid  (cytosol)
   Genes: NZ_CP036532_1_1247992_1246370
   KEGG R04159; MetaNetX MNXR108697

8. (5-L-glutamyl)-peptide:taurine 5-glutamyltransferase, EC 2.3.2.2
   H+ + Taurine + (5-L-Glutamyl)-peptide <-> 5-Glutamyl-taurine + Peptide  (cytosol)
   Genes: NZ_CP036532_1_1247992_1246370
   KEGG R01687; MetaNetX MNXR107121

9. (5-L-glutamyl)-peptide:Se-Methylselenocysteine 5-glutamyltransferase, EC 2.3.2.2
   H+ + (5-L-Glutamyl)-peptide + Se-Methylselenocysteine <-> Peptide + 5-L-Glutamyl-Se-methylselenocysteine  (cytosol)
   Genes: NZ_CP036532_1_1247992_1246370
   KEGG R04935; MetaNetX MNXR109232

10. glutathione:L-amino-acid 5-glutamyltransferase, EC 2.3.2.2
   GSH + L-Amino acid <-> Cys-Gly + (5-L-Glutamyl)-L-amino acid  (cytosol)
   Genes: NZ_CP036532_1_1247992_1246370
   KEGG R01262; MetaNetX MNXR106892

11. gamma-glutamyltranspeptidase family protein, EC 2.3.2.2
   H2O + R-S-Glutathione -> L-Glutamate + R-S-Alanylglycine  (cytosol)
   Genes: NZ_CP036532_1_1247992_1246370

12. (5-Glutamyl)-peptide:amino-acid 5-glutamyltransferase, EC 2.3.2.2
   H2O + H+ + R-S-Glutathione -> L-Glutamate + R-S-Cysteinylglycine  (cytosol)
   Genes: NZ_CP036532_1_1247992_1246370
   KEGG R03916; MetaNetX MNXR108524

Subsystem: leukotriene biosynthesis